ABC transporters - Mammaliicoccus lentus
KEGG pathway mlen02010
Organism: Mammaliicoccus lentus (Prokaryotes > Bacteria > Bacilli > Mammaliicoccus)
The steps and any description are KEGG's general ones. This genome's genes are matched to them by orthology.
Class: Environmental Information Processing > Membrane transport

The ATP-binding cassette (ABC) transporters form one of the largest known protein families, and are widespread in bacteria, archaea, and eukaryotes. They couple ATP hydrolysis to active transport of a wide variety of substrates such as ions, sugars, lipids, sterols, peptides, proteins, and drugs. The structure of a prokaryotic ABC transporter usually consists of three components; typically two integral membrane proteins each having six transmembrane segments, two peripheral proteins that bind and hydrolyze ATP, and a periplasmic (or lipoprotein) substrate-binding protein. Many of the genes for the three components form operons as in fact observed in many bacterial and archaeal genomes. On the other hand, in a typical eukaryotic ABC transporter, the membrane spanning protein and the ATP-binding protein are fused, forming a multi-domain protein with the membrane-spanning domain (MSD) and the nucleotide-binding domain (NBD).

## Interactions and regulation (reference wiring, genes placed by orthology)
Orthophosphate is linked to the complex of H3V22_02770 [pstB] + pstA + pstC + H3V22_02785 [pstS] (relation type not given).
Teichoic acid is linked to the complex of tagH/H3V22_04610 [tagH]/H3V22_13670 [tagH] + H3V22_04605 [tagG]/H3V22_13595 [tagG]/H3V22_13660 [tagG] (relation type not given).
Hemine is linked to the complex of H3V22_11975 [hrtA] + H3V22_11970 [hrtB] (relation type not given).
Spermidine/Putrescine is linked to the complex of H3V22_13920 [potA] + H3V22_13925 [potB] + H3V22_13930 [potC] + H3V22_13935 [potD] (relation type not given).
Molybdate is linked to the complex of H3V22_06225 [modC] + modB + modA (relation type not given).
Bacitracin is linked to the complex of H3V22_06645 [bceA] + H3V22_06640 [bceB] (relation type not given).
L-Arginine/L-Lysine/L-Histidine is linked to the complex of H3V22_04385 [artQ] + H3V22_04380 [artR] (relation type not given).
Maltose/Maltodextrin is linked to ugpC (relation type not given).
Betaine/Choline/L-Proline is linked to the complex of H3V22_11250 [proV] + H3V22_11245 [proW] + H3V22_08320 [proX]/H3V22_11240 [proX] (relation type not given).
Betaine/Choline/L-Proline is linked to the complex of H3V22_03940 [opuA]/H3V22_12240 [opuA] + H3V22_03945 [opuBD]/H3V22_03955 [opuBD] + H3V22_03950 [opuC]/H3V22_08075 [opuC]/H3V22_12245 [opuC] (relation type not given).
Galactose oligosaccharide/Cyclomaltodextrin/Maltodextrin is linked to the complex of ugpC + H3V22_05830 [ganQ] + H3V22_05835 [ganP] + H3V22_05840 [cycB] (relation type not given).
Melibiose/Raffinose/Isomaltotriose is linked to ugpC (relation type not given).
Mannitol/D-Sorbitol is linked to ugpC (relation type not given).
D-Methionine is linked to the complex of H3V22_06400 [metN]/H3V22_10435 [metN]/H3V22_12805 [metN] + H3V22_06395 [metI]/H3V22_10440 [metI]/H3V22_12810 [metI] + gmpC group (gmpC, H3V22_05125 [metQ], H3V22_10445 [metQ], H3V22_12815 [metQ]) (relation type not given).
Sucrose/Maltose/alpha,alpha-Trehalose is linked to ugpC (relation type not given).
Oligopeptide is linked to the complex of H3V22_13255 [oppF] + H3V22_13250 [oppD] + H3V22_13245 [oppC] + H3V22_13240 [oppB] + H3V22_10855 [oppA] group (H3V22_10855 [oppA], H3V22_13260 [oppA], H3V22_13265 [oppA], H3V22_13270 [oppA], H3V22_13275 [oppA]) (relation type not given).
Cellobiose is linked to ugpC (relation type not given).
alpha-1,5-L-Arabinobiose/alpha-1,5-L-Arabinotriose/alpha-1,5-L-Arabinotetraose is linked to ugpC (relation type not given).
Chitobiose is linked to ugpC (relation type not given).
Fe(III)dicitrate is linked to the complex of H3V22_07685 [fecB] + H3V22_07680 [fecC] (relation type not given).
Manganese is linked to the complex of H3V22_07035 [mntA] + H3V22_07040 [mntB] + H3V22_07045 [mntC] (relation type not given).
D-Glucose/D-Mannose is linked to ugpC (relation type not given).
Zinc cation is linked to the complex of H3V22_02830 [znuC] + H3V22_02825 [znuB] + adcA/H3V22_01405 [znuA] (relation type not given).
AI-2/D-Ribose/D-Xylose is linked to the complex of H3V22_05735 [rbsA] + rbsC + H3V22_05725 [rbsB] (relation type not given).
Biotin is linked to H3V22_06250 [bioY] (relation type not given).
Biotin is linked to the complex of H3V22_05900 [ecfT]/H3V22_08685 [ecfT]/H3V22_13780 [ecfT] + H3V22_05910 [ecfA1] + H3V22_06250 [bioY] + H3V22_05905 [ecfA2] (relation type not given).

## Genes
H3V22_11250: glycine betaine/L-proline ABC transporter ATP-binding protein [K02000; EC 7.6.2.9]
H3V22_11245: proline/glycine betaine ABC transporter permease [K02001]
H3V22_08320: ABC transporter substrate-binding protein [K02002]
H3V22_11240: glycine betaine ABC transporter substrate-binding protein [K02002]
H3V22_06225: ATP-binding cassette domain-containing protein [K02017; EC 7.3.2.5]
modB (H3V22_06230): molybdate ABC transporter permease subunit [K02018]
modA (H3V22_06235): molybdate ABC transporter substrate-binding protein [K02020]
H3V22_02770: phosphate ABC transporter ATP-binding protein [K02036; EC 7.3.2.1]
pstC (H3V22_02780): phosphate ABC transporter permease subunit PstC [K02037]
pstA (H3V22_02775): phosphate ABC transporter permease PstA [K02038]
H3V22_02785: PstS family phosphate ABC transporter substrate-binding protein [K02040]
H3V22_06400: ATP-binding cassette domain-containing protein [K02071]
H3V22_10435: ATP-binding cassette domain-containing protein [K02071]
H3V22_12805: methionine ABC transporter ATP-binding protein [K02071]
H3V22_06395: ABC transporter permease [K02072]
H3V22_10440: ABC transporter permease subunit [K02072]
H3V22_12810: ABC transporter permease [K02072]
H3V22_05125: metal ABC transporter substrate-binding protein [K02073]
gmpC (H3V22_06390): dipeptide ABC transporter glycylmethionine-binding lipoprotein [K02073]
H3V22_10445: hypothetical protein [K02073]
H3V22_12815: MetQ/NlpA family ABC transporter substrate-binding protein [K02073]
H3V22_06250: biotin transporter BioY [K03523]
H3V22_03950: osmoprotectant ABC transporter substrate-binding protein [K05845]
H3V22_08075: osmoprotectant ABC transporter substrate-binding protein [K05845]
H3V22_12245: ABC transporter permease/substrate-binding protein [K05845]
H3V22_03945: ABC transporter permease [K05846]
H3V22_03955: ABC transporter permease [K05846]
H3V22_03940: betaine/proline/choline family ABC transporter ATP-binding protein [K05847; EC 7.6.2.9]
H3V22_12240: ABC transporter ATP-binding protein [K05847; EC 7.6.2.9]
rbsD (H3V22_05740): D-ribose pyranase [K06726; EC 5.4.99.62]
H3V22_04605: ABC transporter permease [K09692]
H3V22_13595: ABC transporter permease [K09692]
H3V22_13660: ABC transporter permease [K09692]
H3V22_04610: ABC transporter ATP-binding protein [K09693; EC 7.5.2.4]
tagH (H3V22_13590): teichoic acids export ABC transporter ATP-binding subunit TagH [K09693; EC 7.5.2.4]
H3V22_13670: ABC transporter ATP-binding protein [K09693; EC 7.5.2.4]
H3V22_11970: ABC transporter permease [K09813]
H3V22_11975: ABC transporter ATP-binding protein [K09814; EC 7.6.2.-]
H3V22_01405: zinc ABC transporter substrate-binding protein [K09815]
adcA (H3V22_11705): zinc ABC transporter substrate-binding lipoprotein AdcA [K09815]
H3V22_02825: metal ABC transporter permease [K09816]
H3V22_02830: metal ABC transporter ATP-binding protein [K09817; EC 7.2.2.20]
ugpC (H3V22_05845): sn-glycerol-3-phosphate ABC transporter ATP-binding protein UgpC [K10112; EC 7.5.2.-]
ugpC (H3V22_08540): sn-glycerol-3-phosphate ABC transporter ATP-binding protein UgpC [K10112; EC 7.5.2.-]
H3V22_05725: D-ribose ABC transporter substrate-binding protein [K10439]
rbsC (H3V22_05730): ribose ABC transporter permease [K10440]
H3V22_05735: sugar ABC transporter ATP-binding protein [K10441; EC 7.5.2.7]
H3V22_13255: ATP-binding cassette domain-containing protein [K10823]
H3V22_13935: ABC transporter substrate-binding protein [K11069]
H3V22_13930: ABC transporter permease [K11070]
H3V22_13925: ABC transporter permease [K11071]
H3V22_13920: ABC transporter ATP-binding protein [K11072; EC 7.6.2.11]
H3V22_06645: ABC transporter ATP-binding protein [K11631]
H3V22_06640: ABC transporter permease [K11632]
H3V22_10855: peptide ABC transporter substrate-binding protein [K15580]
H3V22_13260: peptide ABC transporter substrate-binding protein [K15580]
H3V22_13265: peptide ABC transporter substrate-binding protein [K15580]
H3V22_13270: peptide ABC transporter substrate-binding protein [K15580]
H3V22_13275: peptide ABC transporter substrate-binding protein [K15580]
H3V22_13240: ABC transporter permease [K15581]
H3V22_13245: ABC transporter permease [K15582]
H3V22_13250: ABC transporter ATP-binding protein [K15583]
H3V22_05840: extracellular solute-binding protein [K15770]
H3V22_05835: sugar ABC transporter permease [K15771]
H3V22_05830: sugar ABC transporter permease [K15772]
cydC (H3V22_12090): thiol reductant ABC exporter subunit CydC [K16012]
H3V22_12085: ABC transporter ATP-binding protein/permease [K16013]
H3V22_05900: energy-coupling factor transporter transmembrane protein EcfT [K16785]
H3V22_08685: energy-coupling factor transporter transmembrane protein EcfT [K16785]
H3V22_13780: energy-coupling factor transporter transmembrane protein EcfT [K16785]
H3V22_05910: energy-coupling factor transporter ATPase [K16786; EC 7.-.-.-]
H3V22_05905: energy-coupling factor transporter ATPase [K16787; EC 7.-.-.-]
H3V22_04385: ABC transporter permease subunit [K17077]
H3V22_07010: ABC transporter ATP-binding protein [K18104; EC 7.6.2.2]
H3V22_01170: ABC transporter ATP-binding protein [K18887]
H3V22_01175: ABC transporter ATP-binding protein [K18888]
H3V22_07400: ATP-binding cassette domain-containing protein [K18889]
H3V22_07395: ABC transporter ATP-binding protein [K18890]
H3V22_07035: metal ABC transporter ATP-binding protein [K19973; EC 7.2.2.5]
H3V22_07045: zinc ABC transporter substrate-binding protein [K19975]
H3V22_07040: metal ABC transporter permease [K19976]
H3V22_04380: amino acid ABC transporter ATP-binding protein [K23060; EC 7.4.2.1]
H3V22_07685: ABC transporter substrate-binding protein [K23181]
H3V22_07680: iron ABC transporter permease [K23183]
